Cellular respiration > glycolysis > cytosolic glycolysis > fructose-bisphosphate aldolase (FBA)
Aegilops tauschii, MapMan bin assignment (PLAZA 5.0)

Identifier: 2.1.1.2
Parent bin: Cellular respiration > glycolysis > cytosolic glycolysis

Genes assigned to this bin (2):
- AET3Gv20867300
- AET7Gv20933400
